Tyrosine metabolism in Citrobacter rodentium ICC168
Subsystem of AGORA2 Citrobacter rodentium ICC168, a genome-scale metabolic model of Citrobacter rodentium ICC168, version 2.01. It holds 3 reactions and 4 genes.

1. prephenate dehydrogenase, EC 1.3.1.12
   NAD+ + Prephenate => 3-(4-hydroxyphenyl)pyruvate + CO2 + NADH  (cytosol)
   Genes: ROD_RS12620

2. Tyrosine Transaminase, EC 2.6.1.1, 2.6.1.5, 2.6.1.57, 2.6.1.9
   2-Oxoglutarate + L-tyrosine <=> 3-(4-hydroxyphenyl)pyruvate + L-glutamate  (cytosol)
   Genes: ROD_RS05090 or ROD_RS17925 or (unknown gene and ROD_RS10695)

3. PrephenateNADP+ oxidoreductase(decarboxylating), EC 1.3.1.13
   NADP+ + Prephenate => 3-(4-hydroxyphenyl)pyruvate + CO2 + NADPH  (cytosol)
   Genes: ROD_RS12620